Organism: Nestor notabilis. Proteins placed by automatic annotation (unreviewed entries).

Sub-pathway: L-serine from 3-phospho-D-glycerate
Step 2 of 3: phosphoserine transaminase (EC 2.6.1.52). Genes: N333_04268 (A0A091RX31)
  O-phospho-L-serine + 2-oxoglutarate = 3-phosphooxypyruvate + L-glutamate [RHEA:14329]

Pathway: L-serine biosynthesis (amino-acid biosynthesis) in Nestor notabilis.
